Organism: Nocardioides panaciterrulae. Proteins placed by automatic annotation (unreviewed entries).

Sub-pathway: N-formimidoyl-L-glutamate from L-histidine
Step 1 of 3: histidine ammonia-lyase (EC 4.3.1.3). Genes: BJZ21_000363 (A0A7Y9E3I6)
  L-histidine = trans-urocanate + NH4(+) [RHEA:21232]
Step 2 of 3: urocanate hydratase (EC 4.2.1.49). Genes: hutU (BJZ21_000364, A0A7Y9J9N0)
  4-imidazolone-5-propanoate = trans-urocanate + H2O [RHEA:13101]
Step 3 of 3: imidazolonepropionase (EC 3.5.2.7). Genes: hutI (BJZ21_000373, A0A7Y9E3D0)
  4-imidazolone-5-propanoate + H2O = N-formimidoyl-L-glutamate [RHEA:23660]

Pathway: L-histidine degradation into L-glutamate (amino-acid degradation) in Nocardioides panaciterrulae.
